N-acetylneuraminate degradation in Cellulomonas soli

Class: Amino-sugar metabolism. Proteins placed by automatic annotation (unreviewed entries).

Sub-pathway: D-fructose 6-phosphate from N-acetylneuraminate
Step 5 of 5: glucosamine-6-phosphate deaminase (EC 3.5.99.6). Genes: nagB_1 (CSO01_10770, A0A512PB72)
  alpha-D-glucosamine 6-phosphate + H2O = beta-D-fructose 6-phosphate + NH4(+) [RHEA:12172]
